A KEGG organism pathway
Organism: Acinetobacter calcoaceticus (Prokaryotes > Bacteria > other Gammaproteobacteria > Acinetobacter)
Projected from a reference pathway through KEGG orthologs, so not all of it need apply to this organism.

Reaction sequence 1 (genes listed for only part of it)
(1) D-Galactose <=> alpha-D-Galactose (R10619, EC 5.1.3.3). Catalysed by aldose 1-epimerase: BUM88_04655.
(2) alpha-D-Galactose => alpha-D-Galactose 1-phosphate. Reaction R01092. No gene is listed for this step.
(3) alpha-D-Galactose 1-phosphate + UDP-glucose <=> UDP-alpha-D-galactose + D-Glucose 1-phosphate. Reaction R00955. No gene is listed for this step.
(4) UDP-alpha-D-galactose <=> UDP-glucose. UDP-glucose <=> UDP-alpha-D-galactose (R00291, EC 5.1.3.2). Catalysed by UDP-glucose 4-epimerase: BUM88_00275, BUM88_11385.

Further reactions
D-Glucose 1-phosphate <=> UDP-glucose. UTP + D-Glucose 1-phosphate <=> Diphosphate + UDP-glucose (R00289, EC 2.7.7.9). Catalysed by UTP--glucose-1-phosphate uridylyltransferase: BUM88_00260.
D-Glucose 1-phosphate <=> alpha-D-Glucose 6-phosphate (R00959, EC 5.4.2.2). Catalysed by phosphomannomutase / phosphoglucomutase: BUM88_04190.

This pathway is Galactose metabolism - Acinetobacter calcoaceticus.
KEGG pathway acal00052
Class: Metabolism > Carbohydrate metabolism
